Molybdopterin biosynthesis in Extibacter muris

Class: Cofactor biosynthesis. Proteins placed by automatic annotation (unreviewed entries).

Member: molybdopterin molybdotransferase (EC 2.10.1.1). Genes: E1963_08455 (A0A4R4FG20)
  adenylyl-molybdopterin + molybdate = Mo-molybdopterin + AMP + H(+) [RHEA:35047]
Member: GTP 3',8-cyclase (EC 4.1.99.22). Genes: moaA (E1963_08450, A0A4R4FEH9)
  GTP + AH2 + S-adenosyl-L-methionine = (8S)-3',8-cyclo-7,8-dihydroguanosine 5'-triphosphate + 5'-deoxyadenosine + L-methionine + A + H(+) [RHEA:49576]
Member: cyclic pyranopterin monophosphate synthase (EC 4.6.1.17). Genes: moaC (E1963_08460, A0A4V2WSJ1)
  (8S)-3',8-cyclo-7,8-dihydroguanosine 5'-triphosphate = cyclic pyranopterin phosphate + diphosphate [RHEA:49580]
